Osmoregulated periplasmic glucan (OPG) biosynthesis in Komagataeibacter xylinus

Class: Glycan metabolism. Proteins placed by automatic annotation (unreviewed entries).

Other members. Genes: CFR75_10830 (A0A318PGV4)
